One subsystem of EMBL GEMs Maricaulis salignorans DSM 16077, a genome-scale metabolic model of Maricaulis salignorans DSM 16077: 5 reactions and 1 gene.
The model file names no subsystems; reactions are grouped by the subsystem or pathway that their identifiers have in BiGG, VMH, KEGG or MetaCyc, so a group may be only a fragment of its pathway.

reaction | equation | compartment | EC | gene rule | PMID
Dehydroshikimate dehydratase | 3-Dehydroshikimate => H2O + 3,4-Dihydroxybenzoate | cytosol | 4.2.1.118 | - | -
Protocatechuate 3 4 dioxygenase | O2 + 3,4-Dihydroxybenzoate => 2 H+ + Cis,cis-Butadiene-1,2,4-tricarboxylate | cytosol | 1.13.11.3 | - | -
MUCCY kt | H+ + Cis,cis-Butadiene-1,2,4-tricarboxylate => 4-Carboxymuconolactone | cytosol | 5.5.1.2 | - | -
4CMLCL kt | H+ + 4-Carboxymuconolactone => CO2 + 5-Oxo-4,5-dihydrofuran-2-acetate | cytosol | 4.1.1.44 | - | -
3-oxoadipate enol-lactone hydrolase | H2O + 5-Oxo-4,5-dihydrofuran-2-acetate => H+ + 3-Oxoadipate | cytosol | 3.1.1.24 | WP_091768665.1 | -

Subsystem: Aromatic Compounds Degradation, B Ketoadipate pathway